L-arginine degradation via ADI pathway in Mycobacterium gastri

Class: Amino-acid degradation. Proteins placed by automatic annotation (unreviewed entries).

Sub-pathway: carbamoyl phosphate from L-arginine
Step 1 of 2: arginine deiminase (EC 3.5.3.6). Genes: arcA (AWC07_23530, A0A1X1VYY3)
  L-arginine + H2O = L-citrulline + NH4(+) [RHEA:19597]
